MapMan bin: Secondary metabolism > terpenoids > carotenoid biosynthesis > xanthophylls
Species: Spirodela polyrhiza
Database: MapMan bin assignment (MapMan store resource 545)
Identifier: 9.1.6.2
Parent bin: Secondary metabolism > terpenoids > carotenoid biosynthesis
Child terms with annotated genes: Secondary metabolism > terpenoids > carotenoid biosynthesis > xanthophylls > carotenoid hydroxylase activities (4); Secondary metabolism > terpenoids > carotenoid biosynthesis > xanthophylls > violaxanthin de-epoxidase (VDE) (1); Secondary metabolism > terpenoids > carotenoid biosynthesis > xanthophylls > zeaxanthin epoxidase (ZEP) (1); Secondary metabolism > terpenoids > carotenoid biosynthesis > xanthophylls > neoxanthin synthase (ABA4) (1); Secondary metabolism > terpenoids > carotenoid biosynthesis > xanthophylls > neoxanthin biosynthesis cofactor (NXD1) (1)

Secondary metabolism > terpenoids > carotenoid biosynthesis > xanthophylls > carotenoid hydroxylase activities (4):
spipo11g0054500, spipo11g0058600, spipo5g0048200, spipo7g0026700

Secondary metabolism > terpenoids > carotenoid biosynthesis > xanthophylls > violaxanthin de-epoxidase (VDE) (1):
spipo7g0045700

Secondary metabolism > terpenoids > carotenoid biosynthesis > xanthophylls > zeaxanthin epoxidase (ZEP) (1):
- spipo4g0008800

Secondary metabolism > terpenoids > carotenoid biosynthesis > xanthophylls > neoxanthin synthase (ABA4) (1):
spipo0g0138200

Secondary metabolism > terpenoids > carotenoid biosynthesis > xanthophylls > neoxanthin biosynthesis cofactor (NXD1) (1):
- spipo0g0036400
